Organism: Trichoderma gamsii. Proteins placed by automatic annotation (unreviewed entries).

Member: molybdopterin synthase (EC 2.8.1.12). Genes: cnxH (TGAM01_v204849, A0A2P4ZQ30)
  2 [molybdopterin-synthase sulfur-carrier protein]-C-terminal-Gly-aminoethanethioate + cyclic pyranopterin phosphate + H2O = molybdopterin + 2 [molybdopterin-synthase sulfur-carrier protein]-C-terminal Gly-Gly + 2 H(+) [RHEA:26333]
Member: molybdopterin molybdotransferase (EC 2.10.1.1); molybdopterin adenylyltransferase (EC 2.7.7.75). Genes: TGAM01_v205465 (A0A2P4ZMQ6)
  adenylyl-molybdopterin + molybdate = Mo-molybdopterin + AMP + H(+) [RHEA:35047]
  molybdopterin + ATP + H(+) = adenylyl-molybdopterin + diphosphate [RHEA:31331]
Member: molybdopterin-synthase adenylyltransferase (EC 2.7.7.80); molybdopterin synthase sulfurtransferase (EC 2.8.1.11). Genes: uba4 (TGAM01_v204126, A0A2P4ZSB0)
  [molybdopterin-synthase sulfur-carrier protein]-C-terminal Gly-Gly + ATP + H(+) = [molybdopterin-synthase sulfur-carrier protein]-C-terminal Gly-Gly-AMP + diphosphate [RHEA:43616]
  [molybdopterin-synthase sulfur-carrier protein]-C-terminal Gly-Gly-AMP + S-sulfanyl-L-cysteinyl-[cysteine desulfurase] + AH2 = [molybdopterin-synthase sulfur-carrier protein]-C-terminal-Gly-aminoethanethioate + L-cysteinyl-[cysteine desulfurase] + A + AMP + 2 H(+) [RHEA:48612]
Member: GTP 3',8-cyclase (EC 4.1.99.22). Genes: TGAM01_v210680 (A0A2P4Z823)
  GTP + AH2 + S-adenosyl-L-methionine = (8S)-3',8-cyclo-7,8-dihydroguanosine 5'-triphosphate + 5'-deoxyadenosine + L-methionine + A + H(+) [RHEA:49576]
Member: cyclic pyranopterin monophosphate synthase (EC 4.6.1.17). Genes: TGAM01_v210679 (A0A2P4Z842)
  (8S)-3',8-cyclo-7,8-dihydroguanosine 5'-triphosphate = cyclic pyranopterin phosphate + diphosphate [RHEA:49580]
Other members. Genes: cnxG (TGAM01_v209515, A0A2P4ZBG3)

Pathway: molybdopterin biosynthesis (cofactor biosynthesis) in Trichoderma gamsii.
